EMBL GEMs Nocardiopsis listeri NBRC 13360: Glycine and Serine Metabolism
Organism: Nocardiopsis listeri NBRC 13360
9 reactions and 10 genes.
The model file names no subsystems; reactions are grouped by the subsystem or pathway that their identifiers have in BiGG, VMH, KEGG or MetaCyc, so a group may be only a fragment of its pathway.

1. D-serine dehydrogenase
   NADP+ + D-Serine ⇌ 2-Aminomalonate semialdehyde + H+ + NADPH  (cytosol)
   Genes: WP_067604084.1

2. L-serine dehydrogenase, EC 1.1.1.276
   NADP+ + L-Serine ⇌ 2-Aminomalonate semialdehyde + H+ + NADPH  (cytosol)
   Genes: WP_067604084.1

3. Glycerate kinase, EC 2.7.1.31
   ATP + (R)-Glycerate → D-Glycerate 2-phosphate + ADP + H+  (cytosol)
   Genes: WP_067607373.1

4. Phosphoglycerate dehydrogenase, EC 1.1.1.95
   3-Phospho-D-glycerate + NAD+ → 3-Phosphohydroxypyruvate + H+ + NADH  (cytosol)
   Genes: WP_067602565.1

5. Phosphoserine transaminase, EC 2.6.1.52
   3-Phosphohydroxypyruvate + L-Glutamate → 2-Oxoglutarate + O-Phospho-L-serine  (cytosol)
   Genes: WP_067600700.1

6. Phosphoserine phosphatase (L-serine), EC 3.1.3.3
   H2O + O-Phospho-L-serine → Phosphate + L-Serine  (cytosol)
   Genes: WP_067600284.1 or WP_067609189.1

7. Glycine hydroxymethyltransferase, reversible, EC 2.1.2.1
   L-Serine + 5,6,7,8-Tetrahydrofolate ⇌ Glycine + H2O + 5,10-Methylenetetrahydrofolate  (cytosol)
   Genes: WP_067606668.1

8. Glycine C-acetyltransferase, EC 2.3.1.37
   Acetyl-CoA + Glycine ⇌ L-2-Amino-3-oxobutanoate + CoA  (cytosol)

9. L-serine deaminase, EC 4.3.1.19
   L-Serine → Ammonium + Pyruvate  (cytosol)
   Genes: WP_067599543.1 or WP_067603265.1 or WP_067606666.1